Chromatin organisation > nucleosome remodeling > other chromatin remodeling activities > Rad54-like group > chromatin remodeling factor (ATRX)
Aquilegia oxysepala, MapMan bin assignment (PLAZA 5.0)

Identifier: 12.4.8.1.2
Parent bin: Chromatin organisation > nucleosome remodeling > other chromatin remodeling activities > Rad54-like group

Genes assigned to this bin (1):
- Aqoxy5G00143
